IMP biosynthesis via de novo pathway in Leptobrachium leishanense

Class: Purine metabolism. Proteins placed by automatic annotation (unreviewed entries).

Sub-pathway: 5-amino-1-(5-phospho-D-ribosyl)imidazole from N(2)-formyl-N(1)-(5-phospho-D-ribosyl)glycinamide
Step 1 of 2: phosphoribosylformylglycinamidine synthase (EC 6.3.5.3). Genes: PFAS (A0A8C5Q8M0)
  N(2)-formyl-N(1)-(5-phospho-beta-D-ribosyl)glycinamide + L-glutamine + ATP + H2O = 2-formamido-N(1)-(5-O-phospho-beta-D-ribosyl)acetamidine + L-glutamate + ADP + phosphate + H(+) [RHEA:17129]
Step 2 of 2: phosphoribosylformylglycinamidine cyclo-ligase (EC 6.3.3.1); phosphoribosylamine--glycine ligase (EC 6.3.4.13); phosphoribosylglycinamide formyltransferase 1 (EC 2.1.2.2). Genes: ENSLLEG00000009512.1 (A0A8C5MJM2), ENSLLEG00000021113.1 (A0A8C5Q6X6)
  2-formamido-N(1)-(5-O-phospho-beta-D-ribosyl)acetamidine + ATP = 5-amino-1-(5-phospho-beta-D-ribosyl)imidazole + ADP + phosphate + H(+) [RHEA:23032]
  5-phospho-beta-D-ribosylamine + glycine + ATP = N(1)-(5-phospho-beta-D-ribosyl)glycinamide + ADP + phosphate + H(+) [RHEA:17453]
  N(1)-(5-phospho-beta-D-ribosyl)glycinamide + (6R)-10-formyltetrahydrofolate = N(2)-formyl-N(1)-(5-phospho-beta-D-ribosyl)glycinamide + (6S)-5,6,7,8-tetrahydrofolate + H(+) [RHEA:15053]

Sub-pathway: IMP from 5-formamido-1-(5-phospho-D-ribosyl)imidazole-4-carboxamide
Step 1 of 1: IMP cyclohydrolase (EC 3.5.4.10); phosphoribosylaminoimidazolecarboxamide formyltransferase (EC 2.1.2.3). Genes: ENSLLEG00000010393.1 (A0A8C5MNJ1), ENSLLEG00000029207.1 (A0A8C5R1A1)
  IMP + H2O = 5-formamido-1-(5-phospho-D-ribosyl)imidazole-4-carboxamide [RHEA:18445]
  (6R)-10-formyltetrahydrofolate + 5-amino-1-(5-phospho-beta-D-ribosyl)imidazole-4-carboxamide = 5-formamido-1-(5-phospho-D-ribosyl)imidazole-4-carboxamide + (6S)-5,6,7,8-tetrahydrofolate [RHEA:22192]
  10-formyldihydrofolate + 5-amino-1-(5-phospho-beta-D-ribosyl)imidazole-4-carboxamide = 5-formamido-1-(5-phospho-D-ribosyl)imidazole-4-carboxamide + 7,8-dihydrofolate [RHEA:59144]

Sub-pathway: N(1)-(5-phospho-D-ribosyl)glycinamide from 5-phospho-alpha-D-ribose 1-diphosphate
Step 1 of 2: amidophosphoribosyltransferase (EC 2.4.2.14). Genes: PPAT (A0A8C5LU79)
  5-phospho-beta-D-ribosylamine + L-glutamate + diphosphate = 5-phospho-alpha-D-ribose 1-diphosphate + L-glutamine + H2O [RHEA:14905]

Not placed at a step:
Other members. Genes: PAICS (A0A8C5LUW7), ENSLLEG00000009121.1 (A0A8C5MKU7)
